FAD biosynthesis in Actinidia rufa

Class: Cofactor biosynthesis. Proteins placed by automatic annotation (unreviewed entries).

Other members. Genes: Acr_00g0064110 (A0A7J0DPF5)
